Fatty acid activation in Desulfovibrio fructosivorans JJ
Subsystem of EMBL GEMs Desulfovibrio fructosivorans JJ, a genome-scale metabolic model of Desulfovibrio fructosivorans JJ. It holds 3 reactions and 2 genes.
The model file names no subsystems; reactions are grouped by the subsystem or pathway that their identifiers have in BiGG, VMH, KEGG or MetaCyc, so a group may be only a fragment of its pathway.

1. Fatty acid  CoA ligase  hexadecanoate, EC 6.2.1.3
   ATP + Coenzyme A + Hexadecanoate (n-C16:0) => AMP + Palmitoyl-CoA (n-C16:0CoA) + Diphosphate  (cytosol)
   Genes: WP_005992218.1 or WP_005997116.1

2. Fatty acid  CoA ligase  hexadecenoate
   ATP + Coenzyme A + Hexadecenoate (n-C16:1) => AMP + Hexadecenoyl-CoA (n-C16:1CoA) + Diphosphate  (cytosol)
   Genes: WP_005992218.1 or WP_005997116.1

3. Fatty acid  CoA ligase  octadecenoate
   ATP + Coenzyme A + Octadecenoate (n-C18:1) => AMP + Octadecenoyl-CoA (n-C18:1CoA) + Diphosphate  (cytosol)
   Genes: WP_005992218.1 or WP_005997116.1

Genes: WP_005992218.1, WP_005997116.1